AGORA2 Clostridium scindens ATCC 35704: Tyrosine metabolism
Organism: Clostridium scindens ATCC 35704
4 reactions and 7 genes.

1. 2-iminoacetate synthase
   S-Adenosyl-L-methionine + NADPH + L-tyrosine ⇌ 5-Deoxyadenosine + H+ + Iminoglycine + L-methionine + NADP+ + p-Cresol  (cytosol)
   Genes: 411468.9.231.peg

2. prephenate dehydrogenase, EC 1.3.1.12
   NAD+ + Prephenate → 3-(4-hydroxyphenyl)pyruvate + CO2 + NADH  (cytosol)
   Genes: 411468.9.3316_15.peg
   MetaNetX MNXR4402

3. Tyrosine Transaminase, EC 2.6.1.1, 2.6.1.5, 2.6.1.57, 2.6.1.9
   2-Oxoglutarate + L-tyrosine ⇌ 3-(4-hydroxyphenyl)pyruvate + L-glutamate  (cytosol)
   Genes: 411468.9.1639_21.peg or 411468.9.1861_21.peg or 411468.9.2073_20.peg or 411468.9.2074_16_21.peg or 411468.9.2074_16_21.peg
   KEGG R00734; MetaNetX MNXR105000

4. PrephenateNADP+ oxidoreductase(decarboxylating), EC 1.3.1.13
   NADP+ + Prephenate → 3-(4-hydroxyphenyl)pyruvate + CO2 + NADPH  (cytosol)
   Genes: 411468.9.peg.3316
   MetaNetX MNXR4403